# Relaxin signaling pathway - Physeter macrocephalus (sperm whale)
KEGG pathway pcad04926
Organism: Physeter macrocephalus (sperm whale) (Eukaryotes > Animals > Mammals > Artiodactyla)
Genes are placed on KEGG's reference pathway by orthology. The organism may not use every step.
Class: Organismal Systems > Endocrine system

## Interactions and regulation (reference wiring, genes placed by orthology)
- RLN1 activates RXFP1.
- RXFP1 binds GNAS/102987258 [GNAS]/102988341 [GNAS] and GNAI2/GNAI1/GNAI3.
- GNAS/102987258 [GNAS]/102988341 [GNAS] activates ADCY5.
- GNAS/102987258 [GNAS]/102988341 [GNAS] binds GNB1 group (GNB1, GNB2, GNB3, GNB4, GNB5, GNG2, GNG3, GNG4, GNG5, GNG7, GNG8, GNG10, GNG11, GNG14, GNG12, GNGT1, GNGT2, 112062012 [GNG5], 112064782 [GNG5]).
- ADCY5 activates 3',5'-Cyclic AMP.
- 3',5'-Cyclic AMP activates PRKACB/PRKACA.
- PRKACB/PRKACA activates CREB1 group (CREB1, ATF2, ATF4, CREB3L2, CREB3L4, CREB3L1, CREB3L3, CREB3, CREB5, ATF6B, 102986837 [ATF2]) and NFKBIA by phosphorylation.
- CREB1 group induces expression of VEGFA group (VEGFA, VEGFB, VEGFD, VEGFC).
- NFKBIA dissociates from NFKB1/RELA.
- NFKB1/RELA induces expression of VEGFA group, NOS2 and MMP2/MMP9.
- GNB1 group activates PIK3CB group (PIK3CB, PIK3CD, PIK3CA, PIK3R3, PIK3R1, PIK3R2).
- PIK3CB group activates Phosphatidylinositol-3,4,5-trisphosphate.
- PIK3CB group indirectly activates RAF1.
- Phosphatidylinositol-3,4,5-trisphosphate activates AKT3/AKT1/102990087 [AKT] and PRKCZ.
- PRKCZ indirectly activates ADCY5.
- AKT3/AKT1/102990087 [AKT] activates NOS3 by phosphorylation.
- NOS3 activates Nitric oxide.
- Nitric oxide indirectly induces expression of MMP1, MMP9, MMP2 and MMP13.
- Nitric oxide inhibits SMAD2.
- SMAD2 induces expression of ACTA2 and COL1A2 group (COL1A2, COL1A1, COL3A1, COL4A5, COL4A2, COL4A1, COL4A6, COL4A4, COL4A3).
- RAF1 activates MAP2K1/MAP2K2 by phosphorylation.
- MAP2K1/MAP2K2 activates MAPK1/MAPK3 by phosphorylation.
- MAPK1/MAPK3 indirectly induces expression of VEGFA group, MMP2/MMP9 and NOS1.
- GNAI2/GNAI1/GNAI3 binds GNB1 group.
- MMP2 activates EDN1.
- EDN1 activates EDNRB.
- EDNRB binds GNAI2/GNAI1/GNAI3.
- MMP9 activates EDN1.
- NOS1 activates Nitric oxide.
- NOS2 activates Nitric oxide.
- TGFB1 activates the complex of TGFBR1 + TGFBR2.
- The complex of TGFBR1 + TGFBR2 activates SMAD2.
- RLN1 activates RXFP2.
- RXFP2 binds GNAS/102987258 [GNAS]/102988341 [GNAS].
- GNAS/102987258 [GNAS]/102988341 [GNAS] activates ADCY1 group (ADCY1, ADCY2, ADCY3, ADCY4, ADCY5, ADCY6, ADCY7, ADCY8, ADCY9).
- ADCY1 group activates 3',5'-Cyclic AMP.
- INSL3 activates RXFP2.
- RLN3 activates RXFP3.
- RXFP3 binds GNAI2/GNAI1/GNAI3 and ARRB1/ARRB2.
- RXFP3 indirectly activates EGFR.
- GNAI2/GNAI1/GNAI3 inhibits ADCY1 group.
- GNB1 group activates PLCB3 group (PLCB3, PLCB1, PLCB2, PLCB4).
- PLCB3 group indirectly activates PRKCA.
- PRKCA indirectly activates NFKBIA.
- PRKCA activates MAP2K4/MAP2K7 and HRAS group (HRAS, KRAS, NRAS, 102992439 [NRAS]).
- HRAS group activates RAF1.
- MAPK1/MAPK3 activates JUN/FOS.
- MAP2K4/MAP2K7 activates MAPK12 group (MAPK12, MAPK11, MAPK14, MAPK13) and MAPK9/MAPK10/MAPK8 by phosphorylation.
- MAPK9/MAPK10/MAPK8 activates JUN/FOS by phosphorylation.
- MAPK12 group activates JUN/FOS by phosphorylation.
- PIK3CB group activates SRC.
- SRC activates SHC1 group (SHC1, SHC2, SHC3, SHC4).
- SHC1 group activates SOS2/SOS1/102981677 [SOS].
- SOS2/SOS1/102981677 [SOS] activates HRAS group.
- EGFR activates 114483947 [GRB2].
- 114483947 [GRB2] activates SHC1 group.
- INSL5 activates RXFP4.
- RXFP4 binds GNAI2/GNAI1/GNAI3 and GNA15.
- GNA15 activates PLCB3 group.
- PLCB3 group activates D-myo-Inositol 1,4,5-trisphosphate and Diacylglycerol.

## Genes
- PIK3CB (102977108): phosphatidylinositol 4,5-bisphosphate 3-kinase catalytic subunit beta isoform [K00922; EC 2.7.1.153]
- PIK3CD (102978952): phosphatidylinositol 4,5-bisphosphate 3-kinase catalytic subunit delta isoform [K00922; EC 2.7.1.153]
- PIK3CA (102986098): phosphatidylinositol 4,5-bisphosphate 3-kinase catalytic subunit alpha isoform [K00922; EC 2.7.1.153]
- MMP1 (102996438): interstitial collagenase isoform X1 [K01388; EC 3.4.24.7]
- MMP2 (102973920): 72 kDa type IV collagenase [K01398; EC 3.4.24.24]
- MMP9 (102977941): matrix metalloproteinase-9 [K01403; EC 3.4.24.35]
- NFKB1 (102981135): nuclear factor NF-kappa-B p105 subunit isoform X1 [K02580]
- PIK3R3 (102975555): phosphatidylinositol 3-kinase regulatory subunit gamma [K02649]
- PIK3R1 (102991192): phosphatidylinositol 3-kinase regulatory subunit alpha isoform X2 [K02649]
- PIK3R2 (102991779): phosphatidylinositol 3-kinase regulatory subunit beta [K02649]
- PRKCA (102974888): protein kinase C alpha type [K02677; EC 2.7.11.13]
- HRAS (102994715): GTPase HRas isoform X2 [K02833]
- SOS2 (102978925): LOW QUALITY PROTEIN: son of sevenless homolog 2 [K03099]
- 102981677: son of sevenless [K03099]
- SOS1 (102991639): son of sevenless homolog 1 isoform X1 [K03099]
- EDNRB (102978036): endothelin receptor type B [K04198]
- RXFP1 (102974231): relaxin family peptide receptor 1 [K04306]
- RXFP2 (102992351): relaxin family peptide receptor 2 [K04307]
- PRKACB (102981091): cAMP-dependent protein kinase catalytic subunit beta isoform X1 [K04345; EC 2.7.11.11]
- PRKACA (102995361): cAMP-dependent protein kinase catalytic subunit alpha isoform X1 [K04345; EC 2.7.11.11]
- GNG14 (102976485): putative guanine nucleotide-binding protein G(I)/G(S)/G(O) subunit gamma-14 [K04347]
- GNG12 (112063854): guanine nucleotide-binding protein G(I)/G(S)/G(O) subunit gamma-12 [K04347]
- EGFR (102975467): epidermal growth factor receptor isoform X1 [K04361; EC 2.7.10.1]
- 114483947: growth factor receptor-bound protein 2 [K04364]
- RAF1 (102987866): RAF proto-oncogene serine/threonine-protein kinase isoform X2 [K04366; EC 2.7.11.1]
- MAP2K1 (102992191): dual specificity mitogen-activated protein kinase kinase 1 [K04368; EC 2.7.12.2]
- MAP2K2 (102994150): dual specificity mitogen-activated protein kinase kinase 2 [K04369; EC 2.7.12.2]
- MAPK1 (102984305): mitogen-activated protein kinase 1 [K04371; EC 2.7.11.24]
- MAPK3 (102989074): mitogen-activated protein kinase 3 [K04371; EC 2.7.11.24]
- ATF4 (102984157): cyclic AMP-dependent transcription factor ATF-4 [K04374]
- FOS (102982453): protein c-Fos [K04379]
- TGFBR2 (102995949): TGF-beta receptor type-2 isoform X1 [K04388; EC 2.7.11.30]
- MAP2K4 (102993818): dual specificity mitogen-activated protein kinase kinase 4 isoform X1 [K04430; EC 2.7.12.2]
- MAP2K7 (102991774): dual specificity mitogen-activated protein kinase kinase 7 isoform X3 [K04431; EC 2.7.12.2]
- ARRB1 (102984518): beta-arrestin-1 [K04439]
- ARRB2 (102986742): beta-arrestin-2 isoform X1 [K04439]
- MAPK9 (102977417): mitogen-activated protein kinase 9 isoform X1 [K04440; EC 2.7.11.24]
- MAPK10 (102984741): mitogen-activated protein kinase 10 [K04440; EC 2.7.11.24]
- MAPK8 (102996353): mitogen-activated protein kinase 8 isoform X3 [K04440; EC 2.7.11.24]
- MAPK12 (102977531): mitogen-activated protein kinase 12 isoform X3 [K04441; EC 2.7.11.24]
- MAPK11 (102977994): mitogen-activated protein kinase 11 isoform X1 [K04441; EC 2.7.11.24]
- MAPK14 (102989111): mitogen-activated protein kinase 14 isoform X1 [K04441; EC 2.7.11.24]
- MAPK13 (102990302): mitogen-activated protein kinase 13 isoform X3 [K04441; EC 2.7.11.24]
- JUN (102975458): transcription factor Jun [K04448]
- ATF2 (102974369): LOW QUALITY PROTEIN: cyclic AMP-dependent transcription factor ATF-2 [K04450]
- 102986837: LOW QUALITY PROTEIN: cyclic AMP-dependent transcription factor ATF-2-like [K04450]
- AKT3 (102976971): RAC-gamma serine/threonine-protein kinase isoform X3 [K04456; EC 2.7.11.1]
- AKT1 (102981524): RAC-alpha serine/threonine-protein kinase isoform X1 [K04456; EC 2.7.11.1]
- 102990087: RAC-beta serine/threonine-protein kinase [K04456; EC 2.7.11.1]
- SMAD2 (102978015): mothers against decapentaplegic homolog 2 [K04500]
- GNB1 (102986172): guanine nucleotide-binding protein G(I)/G(S)/G(T) subunit beta-1 [K04536]
- GNB2 (102975750): guanine nucleotide-binding protein G(I)/G(S)/G(T) subunit beta-2 [K04537]
- GNB4 (102990164): guanine nucleotide-binding protein subunit beta-4 [K04538]
- GNB5 (102995518): guanine nucleotide-binding protein subunit beta-5 isoform X1 [K04539]
- GNG3 (102975548): guanine nucleotide-binding protein G(I)/G(S)/G(O) subunit gamma-3 [K04540]
- GNG4 (102976421): guanine nucleotide-binding protein G(I)/G(S)/G(O) subunit gamma-4 [K04541]
- 112062012: guanine nucleotide-binding protein G(I)/G(S)/G(O) subunit gamma-5 [K04542]
- GNG5 (112063837): guanine nucleotide-binding protein G(I)/G(S)/G(O) subunit gamma-5 [K04542]
- 112064782: guanine nucleotide-binding protein G(I)/G(S)/G(O) subunit gamma-5 [K04542]
- GNG7 (112067655): guanine nucleotide-binding protein G(I)/G(S)/G(O) subunit gamma-7 [K04543]
- GNG8 (112067178): guanine nucleotide-binding protein G(I)/G(S)/G(O) subunit gamma-8 [K04544]
- GNG10 (102985729): guanine nucleotide-binding protein G(I)/G(S)/G(O) subunit gamma-10 [K04545]
- GNG11 (102994418): guanine nucleotide-binding protein G(I)/G(S)/G(O) subunit gamma-11 [K04546]
- GNGT1 (112066479): guanine nucleotide-binding protein G(T) subunit gamma-T1 [K04548]
- GNGT2 (112066563): LOW QUALITY PROTEIN: guanine nucleotide-binding protein G(I)/G(S)/G(O) subunit gamma-T2 [K04549]
- GNAI2 (102996618): guanine nucleotide-binding protein G(i) subunit alpha-2 [K04630]
- GNAI1 (102996666): guanine nucleotide-binding protein G(i) subunit alpha-1 [K04630]
- GNAI3 (102997009): guanine nucleotide-binding protein G(i) subunit alpha-3 [K04630]
- 102987258: guanine nucleotide-binding protein G(s) subunit alpha [K04632]
- 102988341: guanine nucleotide-binding protein G(s) subunit alpha [K04632]
- GNAS (102993267): guanine nucleotide-binding protein G(s) subunit alpha isoform X2 [K04632]
- GNA15 (102995611): guanine nucleotide-binding protein subunit alpha-15 isoform X1 [K04637]
- TGFBR1 (102978050): TGF-beta receptor type-1 isoform X1 [K04674; EC 2.7.11.30]
- NFKBIA (102973672): NF-kappa-B inhibitor alpha [K04734]
- RELA (102974198): transcription factor p65 isoform X1 [K04735]
- VEGFA (102981739): vascular endothelial growth factor A isoform X7 [K05448]
- VEGFD (102980523): vascular endothelial growth factor D [K05449]
- VEGFC (102989984): vascular endothelial growth factor C isoform X2 [K05449]
- SRC (102983882): proto-oncogene tyrosine-protein kinase Src isoform X1 [K05704; EC 2.7.10.2]
- PLCB3 (102974165): 1-phosphatidylinositol 4,5-bisphosphate phosphodiesterase beta-3 [K05858; EC 3.1.4.11]
- PLCB1 (102983015): 1-phosphatidylinositol 4,5-bisphosphate phosphodiesterase beta-1 isoform X1 [K05858; EC 3.1.4.11]
- PLCB2 (102985636): 1-phosphatidylinositol 4,5-bisphosphate phosphodiesterase beta-2 [K05858; EC 3.1.4.11]
- PLCB4 (102995357): 1-phosphatidylinositol 4,5-bisphosphate phosphodiesterase beta-4 isoform X2 [K05858; EC 3.1.4.11]
- CREB1 (102989082): cyclic AMP-responsive element-binding protein 1 isoform X1 [K05870]
- COL1A2 (102974557): collagen alpha-2(I) chain [K06236]
- COL1A1 (102984195): collagen alpha-1(I) chain [K06236]
- COL4A5 (102975365): collagen alpha-5(IV) chain isoform X1 [K06237]
- COL4A2 (102978518): collagen alpha-2(IV) chain isoform X1 [K06237]
- COL4A1 (102978798): collagen alpha-1(IV) chain [K06237]
- COL4A6 (102984824): collagen alpha-6(IV) chain [K06237]
- COL4A4 (102988692): collagen alpha-4(IV) chain [K06237]
- COL4A3 (102992563): collagen alpha-3(IV) chain [K06237]
- SHC1 (102991486): SHC-transforming protein 1 isoform X1 [K06279]
- GNB3 (102982318): guanine nucleotide-binding protein G(I)/G(S)/G(T) subunit beta-3 [K07825]
- GNG2 (102981323): guanine nucleotide-binding protein G(I)/G(S)/G(O) subunit gamma-2 isoform X2 [K07826]
- KRAS (102977125): GTPase KRas isoform X1 [K07827]
- NRAS (102982641): LOW QUALITY PROTEIN: GTPase NRas [K07828]
- 102992439: LOW QUALITY PROTEIN: GTPase NRas-like [K07828]
- MMP13 (102983217): collagenase 3 [K07994; EC 3.4.24.-]
- ADCY1 (102981199): adenylate cyclase type 1 [K08041; EC 4.6.1.1]
- ADCY2 (102991224): adenylate cyclase type 2 [K08042; EC 4.6.1.1]
- ADCY3 (102989136): adenylate cyclase type 3 isoform X3 [K08043; EC 4.6.1.1]
- ADCY4 (102985820): adenylate cyclase type 4 isoform X1 [K08044; EC 4.6.1.1]
- ADCY5 (102983319): adenylate cyclase type 5 [K08045; EC 4.6.1.1]
- ADCY6 (102986152): adenylate cyclase type 6 isoform X1 [K08046; EC 4.6.1.1]
- ADCY7 (102985075): adenylate cyclase type 7 isoform X4 [K08047; EC 4.6.1.1]
- ADCY8 (102975211): adenylate cyclase type 8 [K08048; EC 4.6.1.1]
- ADCY9 (102995803): adenylate cyclase type 9 [K08049; EC 4.6.1.1]
- RXFP3 (102975770): relaxin family peptide receptor 3 [K08397]
- RXFP4 (102980754): relaxin family peptide receptor 4 [K08398]
- CREB5 (102985635): cyclic AMP-responsive element-binding protein 5 isoform X3 [K09047]
- CREB3L2 (102975387): cyclic AMP-responsive element-binding protein 3-like protein 2 isoform X1 [K09048]
- CREB3L4 (102986078): cyclic AMP-responsive element-binding protein 3-like protein 4 isoform X3 [K09048]
- CREB3L1 (102987194): cyclic AMP-responsive element-binding protein 3-like protein 1 [K09048]
- CREB3L3 (102994621): cyclic AMP-responsive element-binding protein 3-like protein 3 isoform X2 [K09048]
- CREB3 (129391322): cyclic AMP-responsive element-binding protein 3 [K09048]
- ATF6B (102978131): LOW QUALITY PROTEIN: cyclic AMP-dependent transcription factor ATF-6 beta [K09049]
- ACTA2 (102985765): actin, aortic smooth muscle [K12313]
- NOS1 (102991967): nitric oxide synthase, brain [K13240; EC 1.14.13.39]
- NOS2 (102990905): nitric oxide synthase, inducible isoform X1 [K13241; EC 1.14.13.39]
- NOS3 (102985806): nitric oxide synthase, endothelial isoform X2 [K13242; EC 1.14.13.39]
- TGFB1 (102975643): transforming growth factor beta-1 proprotein isoform X1 [K13375]
- EDN1 (102990236): endothelin-1 [K16366]
- VEGFB (102978151): vascular endothelial growth factor B isoform X1 [K16858]
- SHC2 (102974315): SHC-transforming protein 2 [K17447]
- SHC3 (102977456): SHC-transforming protein 3 [K17448]
- SHC4 (102988652): SHC-transforming protein 4 isoform X2 [K17449]
- PRKCZ (102988631): protein kinase C zeta type isoform X2 [K18952; EC 2.7.11.13]
- COL3A1 (102977247): collagen alpha-1(III) chain [K19720]
- RLN1 (102985125): relaxin 1/2 [K21998]
- INSL3 (102989761): insulin-like 3 [K21999]
- RLN3 (102993968): relaxin 3 [K22000]
- INSL5 (102991728): insulin-like 5 [K22001]
